A KEGG organism pathway
Organism: Aquaspirillum sp. LM1 (Prokaryotes > Bacteria > Betaproteobacteria > Aquaspirillum)
Genes are placed on KEGG's reference pathway by orthology. The organism may not use every step.
Only part of this genome's gene assignments is listed here.

Reaction sequence 1
Step 1: Carbamoyl phosphate + L-Ornithine => L-Citrulline. Carbamoyl phosphate + L-Ornithine <=> Orthophosphate + L-Citrulline (R01398, EC 2.1.3.3). Catalysed by ornithine carbamoyltransferase: BXU06_05320.
Step 2: L-Citrulline + L-Aspartate => N-(L-Arginino)succinate. ATP + L-Citrulline + L-Aspartate <=> AMP + Diphosphate + N-(L-Arginino)succinate (R01954, EC 6.3.4.5). Catalysed by argininosuccinate synthase: BXU06_05315.
Step 3: N-(L-Arginino)succinate => L-Arginine + Fumarate. N-(L-Arginino)succinate <=> Fumarate + L-Arginine (R01086, EC 4.3.2.1). Catalysed by argininosuccinate lyase: BXU06_13490.

Reaction sequence 2 (genes listed for only part of it)
Step 1: Ammonia => L-Glutamine. ATP + L-Glutamate + Ammonia <=> ADP + Orthophosphate + L-Glutamine (R00253, EC 6.3.1.2). Catalysed by glutamine synthetase: BXU06_01865, BXU06_02125, BXU06_02555, BXU06_05515, BXU06_15355.
Step 2: L-Glutamine => Carbamoyl phosphate. 2 ATP + L-Glutamine + HCO3- + H2O <=> 2 ADP + Orthophosphate + L-Glutamate + Carbamoyl phosphate (R00575, EC 6.3.5.5). Catalysed by carbamoyl-phosphate synthase large subunit: carB (BXU06_11360); carbamoyl-phosphate synthase small subunit: BXU06_11370.
Step 3: Carbamoyl phosphate => L-Citrulline. Reaction R01398 (BXU06_05320), as in step 1 of reaction sequence 1.
Step 4: L-Citrulline => N-(L-Arginino)succinate. Reaction R01954 (BXU06_05315), as in step 2 of reaction sequence 1.
Step 5: N-(L-Arginino)succinate => L-Arginine. Reaction R01086 (BXU06_13490), as in step 3 of reaction sequence 1.
Step 6: L-Arginine => CO2 + Ammonia. Reaction R13308.

Reaction sequence 3 (genes listed for only part of it)
Step 1: L-Glutamate => N-Acetyl-L-glutamate. Acetyl-CoA + L-Glutamate <=> CoA + N-Acetyl-L-glutamate (R00259, EC 2.3.1.1). Catalysed by glutamate N-acetyltransferase / amino-acid N-acetyltransferase: BXU06_01935; amino-acid N-acetyltransferase: BXU06_04140.
Step 2: N-Acetyl-L-glutamate => N-Acetyl-L-glutamate 5-phosphate. ATP + N-Acetyl-L-glutamate <=> ADP + N-Acetyl-L-glutamate 5-phosphate (R02649, EC 2.7.2.8). Catalysed by acetylglutamate kinase: BXU06_16350.
Step 3: N-Acetyl-L-glutamate 5-phosphate => N-Acetyl-L-glutamate 5-semialdehyde. N-Acetyl-L-glutamate 5-semialdehyde + Orthophosphate + NADP+ <=> N-Acetyl-L-glutamate 5-phosphate + NADPH + H+ (R03443, EC 1.2.1.38). Catalysed by N-acetyl-gamma-glutamyl-phosphate reductase: BXU06_02405.
Step 4: N-Acetyl-L-glutamate 5-semialdehyde => N-Acetylornithine. Reaction R02283.
Step 5: N-Acetylornithine <=> L-Ornithine. N-Acetylornithine + L-Glutamate <=> L-Ornithine + N-Acetyl-L-glutamate (R02282, EC 2.3.1.35). Catalysed by glutamate N-acetyltransferase / amino-acid N-acetyltransferase: BXU06_01935.

Further reactions
* L-Glutamate <=> Ammonia. L-Glutamate + NAD+ + H2O <=> 2-Oxoglutarate + Ammonia + NADH + H+ (R00243, EC 1.4.1.2). Catalysed by glutamate dehydrogenase: BXU06_05990.
* L-Glutamine => Ammonia. L-Glutamine + H2O <=> L-Glutamate + Ammonia (R00256, EC 6.3.5.5). Catalysed by carbamoyl-phosphate synthase large subunit: carB; carbamoyl-phosphate synthase small subunit: BXU06_11370.
* Urea => Ammonia + HCO3-. Urea + 2 H2O <=> HCO3- + 2 Ammonia (R13420, EC 3.5.1.5). Catalysed by urease subunit alpha: BXU06_02705; urease subunit beta: BXU06_02700; urease subunit gamma: BXU06_02695.
* 2-Oxoglutarate => L-Glutamate. L-Alanine + 2-Oxoglutarate <=> Pyruvate + L-Glutamate (R00258, EC 2.6.1.2). Catalysed by alanine-synthesizing transaminase: BXU06_08305.

The pathway described above: Arginine biosynthesis - Aquaspirillum sp. LM1
KEGG pathway aql00220
Class: Metabolism > Amino acid metabolism

Modules complete in this genome
* Arginine biosynthesis, ornithine => arginine (M00844)
